EMBL GEMs Knoellia sinensis KCTC 19936: genome-scale metabolic model of Knoellia sinensis KCTC 19936
Built automatically with CarveMe from the RefSeq genome (Machado et al. 2018, PMID 30192979).

The model has 1435 reactions, 1047 metabolites and 732 genes. Metabolites by compartment: cytosol 760, periplasm 163, extracellular space 124.
The model file names no subsystems; reactions are grouped by the subsystem or pathway that their identifiers have in BiGG, VMH, KEGG or MetaCyc, so a group may be only a fragment of its pathway.

Subsystems (reactions, genes):
- Exchange and demand reactions: 125, 0
- Cofactor and Prosthetic Group Biosynthesis: 116, 101
- Transport, Inner Membrane: 105, 42
- Glycerophospholipid metabolism: 96, 23
- Cell Envelope Biosynthesis: 90, 33
- Nucleotide Salvage Pathway: 84, 47
- Transport, Outer Membrane Porin: 68, 3
- Alternate Carbon Metabolism: 66, 56
- Membrane Lipid Metabolism: 52, 20
- Transport: 43, 33
- Arginine and proline metabolism: 31, 27
- Transport, extracellular: 28, 19
- Murein Recycling: 26, 10
- Inorganic Ion Transport and Metabolism: 26, 16
- Glycolysis / Gluconeogenesis: 23, 34
- Purine and Pyrimidine Biosynthesis: 22, 24
- Methionine Metabolism: 21, 20
- Valine, leucine, and isoleucine metabolism: 20, 16
- Reactions with no subsystem: 20, 13
- Tyrosine, Tryptophan, and Phenylalanine Metabolism: 19, 19
- Oxidative Phosphorylation: 19, 34
- Histidine metabolism: 16, 16
- Folate Metabolism: 15, 11
- Threonine and Lysine Metabolism: 13, 18
- Murein Biosynthesis: 12, 6
- Cysteine Metabolism: 11, 16
- Fatty Acid Metabolism: 11, 7
- Pentose phosphate pathway: 11, 10
- Transport, Outer Membrane: 10, 3
- Citric Acid Cycle: 10, 12
- Glycine and Serine Metabolism: 10, 14
- 4 hydroxyphenylacetate catabolism: 8, 5
- Amino acids and related molecules: 8, 6
- Pyruvate metabolism: 8, 6
- Aromatic Compounds Degradation, B Ketoadipate pathway: 7, 2
- Redox Metabolism: 7, 11
- Tyrosine metabolism: 6, 3
- PHAs Metabolism: 6, 1
- Lysine metabolism: 6, 5
- Anaplerotic Reactions: 6, 7
- Lipids: 5, 4
- Alanine and Aspartate Metabolism: 5, 8
- Polyprenyl Metabolism: 5, 2
- Valine, leucine and isoleucine degradation: 5, 4
- TCA cycle: 4, 5
- Carbohydrates and related molecules: 4, 2
- Nitrogen metabolism: 4, 3
- Methylglyoxal Metabolism: 4, 7
- Glycine, serine, alanine, and threonine metabolism: 4, 4
- Sulfur metabolism: 4, 2
- Fatty Acid Degradation: 3, 6
- Vitamins and Cofactor Biosynthesis: 3, 3
- Propanoate metabolism: 3, 4
- Nucleotide Metabolism: 3, 3
- Amino Acid Metabolism: 3, 5
- Aromatic Compound degradation: 3, 1
- Starch and sucrose metabolism: 3, 3
- Fatty acid activation: 3, 5
- Central Metabolism: 3, 8
- Glutamate metabolism: 3, 4
- Glyoxylate and dicarboxylate metabolism: 3, 2
- Glutathione metabolism: 3, 4
- Aromatic Acid Breakdown: 2, 3
- Purine synthesis: 2, 1
- Coenzymes and prosthetic groups: 2, 2
- Purine metabolism: 2, 2
- Butanoate metabolism: 2, 1
- cyanophycin metabolism: 2, 2
- Secondary transporters: 2, 1
- Riboflavin metabolism: 2, 3
- Fructose and mannose metabolism: 2, 3
- Galactose metabolism: 2, 0
- Glucan Metabolism: 2, 1
- Channel-type facilitator: 2, 5
- Sugar Metabolism: 2, 2
- Membrane bioenergetics: 2, 4
- NAD Metabolism: 2, 1
- Biomass and maintenance functions: 2, 3
- Gluconeogenesis: 2, 3
- Respiration: 2, 2
- Cofactor Metabolism: 2, 2
- Benzoate degradation: 1, 2
- Aminosugars metabolism: 1, 1
- IMP Biosynthesis: 1, 3
- Ubiquinone Biosynthesis: 1, 1
- ATP-driven transport: 1, 3
- Urea cycle/amino group metabolism: 1, 1
- Transport, ABC system: 1, 0
- Alternate Carbon and Nitrogen source, Amines and Polyamines Metabolism: 1, 1
- Pyrimidine metabolism: 1, 1
- Folate biosynthesis: 1, 1
- Methane metabolism: 1, 2
- Respiratory chain: 1, 2
- Glycine, serine and threonine metabolism: 1, 1
- One carbon pool by folate: 1, 2
- Membrane Metabolism: 1, 0
- Glycerolipid metabolism: 1, 1
- Glyoxylate Metabolism: 1, 1
- Calvin cycle/Pentose phosphate pathway: 1, 1
- Other Amino Acid Metabolism: 1, 1
- Terpenoid backbone biosynthesis: 1, 1
- Laminarine Metabolism: 1, 1
- Inositol phosphate metabolism: 1, 1
- 1 2 Propanediol Catabolism: 1, 1
- Inositol Metabolism: 1, 1
- Nicotinate and nicotinamide metabolism: 1, 1
- Other: 1, 0
- CoA Biosynthesis: 1, 1
- Vitamin B6 metabolism: 1, 1
- Nucleotides: 1, 2
- Oxidoreduction of electron transfer metabolites: 1, 1
- SUCC transport: 1, 1
- Cofactor and Prosthetic Group Metabolism: 1, 3
- Thiamine metabolism: 1, 0
- Tryptophan metabolism: 1, 1
- Aminosugar metabolism: 1, 3
- Nucleotides and nucleic acids: 1, 1

Biomass reaction Biomass reaction: 0.000215957 10-Formyltetrahydrofolate + 0.497466 L-Alanine + 0.000215957 S-Adenosyl-L-methionine + 0.286451 L-Arginine + 0.233442 L-Asparagine + 0.233442 L-Aspartate + 52.4155 ATP + 0.00504062 Calcium + 0.00504062 Chloride + 0.000557809 Coenzyme A + 9.68419e-05 Co2+ + 0.129292 CTP + 0.000686609 Cu2+ + 0.0886878 L-Cysteine + 0.0253397 DATP + 0.0261638 DCTP + 0.0261638 DGTP + 0.0253397 DTTP + 0.000215957 Flavin adenine dinucleotide oxidized + 0.00650293 Fe2+ + 0.00756142 Fe3+ + 0.254849 L-Glutamine + 0.254849 L-Glutamate + 0.59329 Glycine + 0.208303 GTP + 47.0666 H2O + 0.0917461 L-Histidine + 0.281354 L-Isoleucine + 0.189029 Potassium + 0.436303 L-Leucine + 0.332324 L-Lysine + 0.148832 L-Methionine + 0.00840103 Magnesium + 0.000215957 5,10-Methylenetetrahydrofolate + 0.000669178 Mn2+ + 9.68419e-05 Menaquinol 8 + 0.00177318 Nicotinamide adenine dinucleotide + 0.000432883 Nicotinamide adenine dinucleotide phosphate + 0.179414 L-Phenylalanine + 0.214074 L-Proline + 0.000215957 Pyridoxal 5'-phosphate + 0.000215957 Riboflavin + 0.208977 L-Serine + 0.004201 Sulfate + 0.000215957 5,6,7,8-Tetrahydrofolate + 0.000215957 Thiamine diphosphate + 0.245675 L-Threonine + 0.0550478 L-Tryptophan + 0.133541 L-Tyrosine + 0.0968419 Undecaprenyl-diphospho-N-acetylmuramoyl-(N-acetylglucosamine)-L-ala-D-glu-meso-2,6-diaminopimeloyl-D-ala-D-ala + 0.139553 UTP + 0.409798 L-Valine + 0.000330231 Zinc => 52.2462 ADP + 52.2462 H+ + 52.242 Phosphate + 0.749462 Diphosphate